AGORA2 Klebsiella oxytoca CHS143: Glutamate metabolism
Organism: Klebsiella oxytoca CHS143
10 reactions and 12 genes.
Reactions are grouped by the subsystem they have in other AGORA2 strains.

1. glutamate racemase (GLUR), EC 5.1.1.3
   D-Glutamate <=> L-glutamate  (cytoplasm)
   Genes: Klebsiella_oxytoca_CHS143__.RAST.CDS.1

2. 4-aminobutyrate transaminase (ABTAr), EC 2.6.1.19
   4-Aminobutanoate + 2-Oxoglutarate <=> L-glutamate + Succinic semialdehyde  (cytoplasm)
   Genes: Klebsiella_oxytoca_CHS143__.RAST.CDS.486

3. L-Alanine Transaminase (ALATA_L), EC 2.6.1.2
   2-Oxoglutarate + L-alanine <=> L-glutamate + Pyruvate  (cytoplasm)

4. Glutamine Synthetase (GLNS), EC 6.3.1.2
   ATP + L-glutamate + Ammonium => ADP + L-glutamine + H+ + phosphate  (cytoplasm)
   Genes: Klebsiella_oxytoca_CHS143__.RAST.CDS.102

5. glutaminase (GLUN), EC 1.4.1.13, 1.4.7.1, 3.5.1.2, 3.5.1.38, 4.3.3.6, 6.3.4.2, 6.3.5.2, 6.3.5.4, 6.3.5.5
   L-glutamine + H2O => L-glutamate + Ammonium  (cytoplasm)
   Genes: Klebsiella_oxytoca_CHS143__.RAST.CDS.2053 or Klebsiella_oxytoca_CHS143__.RAST.CDS.3400

6. glutamate dehydrogenase (NAD) (GLUDxi), EC 1.4.1.4
   L-glutamate + H2O + NAD+ => 2-Oxoglutarate + H+ + NADH + Ammonium  (cytoplasm)
   Genes: Klebsiella_oxytoca_CHS143__.RAST.CDS.2988

7. glutamate dehydrogenase (NADP) (GLUDy), EC 1.4.1.4
   L-glutamate + H2O + NADP+ <=> 2-Oxoglutarate + H+ + NADPH + Ammonium  (cytoplasm)
   Genes: Klebsiella_oxytoca_CHS143__.RAST.CDS.2988 or Klebsiella_oxytoca_CHS143__.RAST.CDS.2725

8. L-Glutamate:NADP+ oxidoreductase (transaminating) (GLUOX), EC 1.4.1.13
   2 L-glutamate + NADP+ <=> 2-Oxoglutarate + L-glutamine + H+ + NADPH  (cytoplasm)
   Genes: Klebsiella_oxytoca_CHS143__.RAST.CDS.5711 and (Klebsiella_oxytoca_CHS143__.RAST.CDS.4553 or Klebsiella_oxytoca_CHS143__.RAST.CDS.3834 or Klebsiella_oxytoca_CHS143__.RAST.CDS.5712)

9. 1-pyrroline-5-carboxylate dehydrogenase (P5CD), EC 1.5.1.12
   1-Pyrroline-5-carboxylate + 2 H2O + NAD+ => L-glutamate + H+ + NADH  (cytoplasm)
   Genes: Klebsiella_oxytoca_CHS143__.RAST.CDS.2516

10. 1-pyrroline-5-carboxylate dehydrogenase (PUTA3), EC 1.5.1.12
   L-Glutamate 5-semialdehyde + H2O + NAD+ => L-glutamate + 2 H+ + NADH  (cytoplasm)
   Genes: Klebsiella_oxytoca_CHS143__.RAST.CDS.2516